# Glycerolipid metabolism - Bacillus shivajii
KEGG pathway bshi00561
Organism: Bacillus shivajii (Prokaryotes > Bacteria > Bacilli > Bacillus)
Projected from a reference pathway through KEGG orthologs, so not all of it need apply to this organism.
Only part of this genome's gene assignments is listed here.
Class: Metabolism > Lipid metabolism

Reactions:
1-Acyl-sn-glycerol 3-phosphate => Phosphatidate. Phosphatidate + CoA <=> 1-Acyl-sn-glycerol 3-phosphate + Acyl-CoA (R02241, EC 2.3.1.51). Catalysed by 1-acyl-sn-glycerol-3-phosphate acyltransferase: LGQ02_04490, LGQ02_08420.
Glycerol => sn-Glycerol 3-phosphate. ATP + Glycerol <=> ADP + sn-Glycerol 3-phosphate (R00847, EC 2.7.1.30). Catalysed by glycerol kinase: glpK (LGQ02_05305).
Acyl phosphate + sn-Glycerol 3-phosphate => 1-Acyl-sn-glycerol 3-phosphate. Acyl phosphate + sn-Glycerol 3-phosphate <=> 1-Acyl-sn-glycerol 3-phosphate + Orthophosphate (R12241, EC 2.3.1.275). Catalysed by acyl phosphate:glycerol-3-phosphate acyltransferase: plsY (LGQ02_08450).
1,2-Diacyl-sn-glycerol => Phosphatidate. ATP + 1,2-Diacyl-sn-glycerol <=> ADP + Phosphatidate (R02240, EC 2.7.1.107). Catalysed by diacylglycerol kinase (ATP): LGQ02_07000; diacylglycerol kinase (ATP): LGQ02_03255, LGQ02_14105.
1,2-Diacyl-sn-glycerol => 3-D-Glucosyl-1,2-diacylglycerol. UDP-glucose + 1,2-Diacyl-sn-glycerol <=> UDP + 3-D-Glucosyl-1,2-diacylglycerol (R02689, EC 2.4.1.315). Catalysed by processive 1,2-diacylglycerol beta-glucosyltransferase: LGQ02_14110.
3-D-Glucosyl-1,2-diacylglycerol => Diglucosyldiacylglycerol. 3-D-Glucosyl-1,2-diacylglycerol + UDP-glucose <=> Diglucosyldiacylglycerol + UDP (R04377, EC 2.4.1.315). Catalysed by processive 1,2-diacylglycerol beta-glucosyltransferase: LGQ02_14110.
Diglucosyldiacylglycerol => Glycerophosphoglycoglycerolipid. Phosphatidylglycerol + Diglucosyldiacylglycerol <=> 1,2-Diacyl-sn-glycerol + Glycerophosphoglycoglycerolipid (R05081, EC 2.7.8.20). Catalysed by lipoteichoic acid synthase: LGQ02_01870, LGQ02_20375.
alpha-Kojibiosyldiacylglycerol => Glycerophosphoglycoglycerolipid. Phosphatidylglycerol + alpha-Kojibiosyldiacylglycerol <=> 1,2-Diacyl-sn-glycerol + Glycerophosphoglycoglycerolipid (R10849, EC 2.7.8.20). Catalysed by lipoteichoic acid synthase: LGQ02_01870, LGQ02_20375.
D-Glyceraldehyde <=> D-Glycerate. D-Glyceraldehyde + NAD+ + H2O <=> D-Glycerate + NADH + H+ (R01752, EC 1.2.1.3). Catalysed by aldehyde dehydrogenase (NAD+): LGQ02_04435.
D-Glycerate => 2-Phospho-D-glycerate. D-Glycerate + ATP <=> 2-Phospho-D-glycerate + ADP (R08572, EC 2.7.1.165). Catalysed by glycerate 2-kinase: LGQ02_18940.
Acyl-[acyl-carrier protein] => Acyl phosphate. Acyl-[acyl-carrier protein] + Orthophosphate <=> Acyl phosphate + Acyl-carrier protein (R12240, EC 2.3.1.274). Catalysed by phosphate acyltransferase: plsX (LGQ02_12975).
